One subsystem of Gut microbiome atlas model msp_2006, a genome-scale metabolic model of unclassified Ruminococcus (metagenomic species pangenome msp_2006): 3 reactions.
The model file names no subsystems; reactions are grouped by the subsystem or pathway that their identifiers have in BiGG, VMH, KEGG or MetaCyc, so a group may be only a fragment of its pathway.

1. ATP:pyridoxal 5'-phosphotransferase, EC 2.7.1.35
   ATP + Pyridoxal → ADP + Pyridoxal phosphate  (cytosol)

2. O-Phospho-4-hydroxy-L-threonine:2-oxoglutarate aminotransferase, EC 2.6.1.52
   2-Oxoglutarate + 4-(Phosphonooxy)-threonine ⇌ L-Glutamate + 2-Oxo-3-hydroxy-4-phosphobutanoate  (cytosol)

3. O-Phospho-4-hydroxy-L-threonine phospho-lyase (adding water), EC 4.2.3.1
   H2O + 4-(Phosphonooxy)-threonine → Phosphate + H+ + 4-Hydroxy-L-threonine  (cytosol)

Subsystem: Vitamin B6 metabolism